(R)-mevalonate degradation in Plantibacter flavus

Class: Metabolic intermediate metabolism. Proteins placed by automatic annotation (unreviewed entries).

Sub-pathway: (S)-3-hydroxy-3-methylglutaryl-CoA from (R)-mevalonate
Step 1 of 1: hydroxymethylglutaryl-CoA reductase (EC 1.1.1.88). Genes: EDD42_2150 (A0A3N2C3G7)
  (R)-mevalonate + 2 NAD(+) + CoA = (3S)-3-hydroxy-3-methylglutaryl-CoA + 2 NADH + 2 H(+) [RHEA:14833]
